Butanoate metabolism - Sphingopyxis granuli
KEGG pathway sgi00650
Organism: Sphingopyxis granuli (Prokaryotes > Bacteria > Alphaproteobacteria > Sphingopyxis)
The steps and any description are KEGG's general ones. This genome's genes are matched to them by orthology.
Class: Metabolism > Carbohydrate metabolism

## GABA (gamma-Aminobutyrate) shunt (module M00027, partly present)
1. L-Glutamate => 4-Aminobutanoate. Reaction R00261. No gene is listed for this step.
2. 4-Aminobutanoate <=> Succinate semialdehyde. 4-Aminobutanoate + 2-Oxoglutarate <=> Succinate semialdehyde + L-Glutamate (R01648, EC 2.6.1.19). Catalysed by 4-aminobutyrate aminotransferase / (S)-3-amino-2-methylpropionate transaminase / 5-aminovalerate transaminase: gabT (SGRAN_3294).
3. Succinate semialdehyde => Succinate. Succinate semialdehyde + NAD+ + H2O <=> Succinate + NADH + H+ (R00713, EC 1.2.1.16). Catalysed by succinate-semialdehyde dehydrogenase / glutarate-semialdehyde dehydrogenase: gabD (SGRAN_3293), gabD2 (SGRAN_3346). Alternatively: Succinate semialdehyde + NADP+ + H2O <=> Succinate + NADPH + H+ (R00714, EC 1.2.1.16, 1.2.1.79). Catalysed by succinate-semialdehyde dehydrogenase / glutarate-semialdehyde dehydrogenase: gabD, gabD2.

## Ketone body biosynthesis, acetyl-CoA => acetoacetate/3-hydroxybutyrate/acetone (module M00088, partly present)
1. Acetyl-CoA <=> Acetoacetyl-CoA. 2 Acetyl-CoA <=> CoA + Acetoacetyl-CoA (R00238, EC 2.3.1.9). Catalysed by acetyl-CoA C-acetyltransferase: fadA2 (SGRAN_0605), fadA3 (SGRAN_1075), fadA4 (SGRAN_2028), phbA (SGRAN_2463), phbA2 (SGRAN_3009), SGRAN_3645.
2. Acetoacetyl-CoA + Acetyl-CoA => (S)-3-Hydroxy-3-methylglutaryl-CoA. Reaction R01978. No gene is listed for this step.
3. (S)-3-Hydroxy-3-methylglutaryl-CoA => Acetoacetate + Acetyl-CoA. (S)-3-Hydroxy-3-methylglutaryl-CoA <=> Acetyl-CoA + Acetoacetate (R01360, EC 4.1.3.4). Catalysed by hydroxymethylglutaryl-CoA lyase: yngG (SGRAN_0442).
4. Acetoacetate <=> (R)-3-Hydroxybutanoate. (R)-3-Hydroxybutanoate + NAD+ <=> Acetoacetate + NADH + H+ (R01361, EC 1.1.1.30). Catalysed by 3-hydroxybutyrate dehydrogenase: bdhA2 (SGRAN_2058).
5. From the product of step 3: Acetoacetate => Acetone. Reaction R01366. No gene is listed for this step.

## Further reactions
* Acetoacetate <=> Acetoacetyl-CoA. Succinyl-CoA + Acetoacetate <=> Succinate + Acetoacetyl-CoA (R00410, EC 2.8.3.5). Catalysed by 3-oxoacid CoA-transferase subunit A: scoA (SGRAN_3355); 3-oxoacid CoA-transferase subunit B: scoB (SGRAN_3357).
* Acetoacetate => Acetoacetyl-CoA. ATP + Acetoacetate + CoA <=> AMP + Diphosphate + Acetoacetyl-CoA (R01357, EC 6.2.1.16). Catalysed by acetoacetyl-CoA synthetase: acsA1 (SGRAN_1629).
* Propan-2-ol <=> Acetone. Propan-2-ol + NAD+ <=> Acetone + NADH + H+ (R10703, EC 1.1.1.-). Catalysed by alcohol dehydrogenase: adh (SGRAN_0585), SGRAN_1779.
* Succinate <=> Fumarate. Quinone + Succinate <=> Hydroquinone + Fumarate (R02164, EC 1.3.5.1). Catalysed by succinate dehydrogenase flavoprotein subunit: sdhA (SGRAN_3366); succinate dehydrogenase iron-sulfur subunit: sdhB (SGRAN_0928); succinate dehydrogenase cytochrome b subunit: sdhC (SGRAN_3368); succinate dehydrogenase membrane anchor subunit: sdhD (SGRAN_3367).
* Pyruvate => (S)-2-Acetolactate. (S)-2-Acetolactate + CO2 <=> 2 Pyruvate (R00226, EC 2.2.1.6). Catalysed by acetolactate synthase I/II/III large subunit: ilvB-2 (SGRAN_1339), ilvB (SGRAN_2633), ilvX (SGRAN_2714), SGRAN_3522, SGRAN_3567; acetolactate synthase I/III small subunit: ilvH (SGRAN_2634).
* (R)-Acetoin <=> (R,R)-Butane-2,3-diol. (R,R)-Butane-2,3-diol + NAD+ <=> (R)-Acetoin + NADH + H+ (R02946, EC 1.1.1.4). Catalysed by (R,R)-butanediol dehydrogenase / meso-butanediol dehydrogenase / diacetyl reductase: SGRAN_3277; meso-butanediol dehydrogenase / (S,S)-butanediol dehydrogenase / diacetyl reductase: budC (SGRAN_0467).
* Diacetyl => (R)-Acetoin. (R)-Acetoin + NAD+ <=> Diacetyl + NADH + H+ (R02855, EC 1.1.1.303). Catalysed by (R,R)-butanediol dehydrogenase / meso-butanediol dehydrogenase / diacetyl reductase: SGRAN_3277; meso-butanediol dehydrogenase / (S,S)-butanediol dehydrogenase / diacetyl reductase: budC.
* Diacetyl => (S)-Acetoin. Diacetyl + NADH + H+ <=> (S)-Acetoin + NAD+ (R09078, EC 1.1.1.304). Catalysed by meso-butanediol dehydrogenase / (S,S)-butanediol dehydrogenase / diacetyl reductase: budC; meso-butanediol dehydrogenase / (S,S)-butanediol dehydrogenase / diacetyl reductase: yxbG (SGRAN_1184).
* (S)-Acetoin <=> (S,S)-Butane-2,3-diol. (S,S)-Butane-2,3-diol + NAD+ <=> (S)-Acetoin + NADH + H+ (R03707, EC 1.1.1.76). Catalysed by meso-butanediol dehydrogenase / (S,S)-butanediol dehydrogenase / diacetyl reductase: budC; meso-butanediol dehydrogenase / (S,S)-butanediol dehydrogenase / diacetyl reductase: yxbG.
* Pyruvate => Acetyl-CoA. 2 Reduced ferredoxin + Acetyl-CoA + CO2 + 2 H+ <=> 2 Oxidized ferredoxin + Pyruvate + CoA (R01196, EC 1.2.7.11). Catalysed by 2-oxoglutarate/2-oxoacid ferredoxin oxidoreductase subunit alpha: korA (SGRAN_2332); 2-oxoglutarate/2-oxoacid ferredoxin oxidoreductase subunit beta: korB (SGRAN_2331).
* Butanal => Butanoyl-CoA. Butanal + CoA + NAD+ <=> Butanoyl-CoA + NADH + H+ (R01172, EC 1.2.1.10, 1.2.1.87). Catalysed by acetaldehyde dehydrogenase: mhpF2 (SGRAN_1421); acetaldehyde/propanal dehydrogenase: mhpF (SGRAN_1580).
* Crotonoyl-CoA <=> (S)-3-Hydroxybutanoyl-CoA. (S)-3-Hydroxybutanoyl-CoA <=> Crotonoyl-CoA + H2O (R03026, EC 4.2.1.150, 4.2.1.17). Catalysed by enoyl-CoA hydratase: crt (SGRAN_0500), crt3 (SGRAN_4074); short-chain-enoyl-CoA hydratase: yngF (SGRAN_2935).
* (S)-3-Hydroxybutanoyl-CoA <=> Acetoacetyl-CoA. (S)-3-Hydroxybutanoyl-CoA + NAD+ <=> Acetoacetyl-CoA + NADH + H+ (R01975, EC 1.1.1.35). Catalysed by 3-hydroxyacyl-CoA dehydrogenase: fadB (SGRAN_2673), thnL (SGRAN_2789), ehhadh (SGRAN_4071).
* (S)-3-Hydroxybutanoyl-CoA <=> Acetoacetyl-CoA. (S)-3-Hydroxybutanoyl-CoA + NADP+ <=> Acetoacetyl-CoA + NADPH + H+ (R01976, EC 1.1.1.157). Catalysed by 3-hydroxybutyryl-CoA dehydrogenase: hbd (SGRAN_4048).
* (R)-3-Hydroxybutanoyl-CoA <=> Acetoacetyl-CoA. (R)-3-Hydroxybutanoyl-CoA + NADP+ <=> Acetoacetyl-CoA + NADPH + H+ (R01977, EC 1.1.1.36). Catalysed by acetoacetyl-CoA reductase: fabG9 (SGRAN_3755).
* (R)-3-Hydroxybutanoyl-CoA <=> Poly-beta-hydroxybutyrate. n (R)-3-Hydroxybutanoyl-CoA <=> Poly-beta-hydroxybutyrate + n CoA (R04254, EC 2.3.1.304). Catalysed by poly[(R)-3-hydroxyalkanoate] polymerase subunit PhaC: phbC (SGRAN_0652), SGRAN_1139, phbC2 (SGRAN_1295).
* Poly-beta-hydroxybutyrate <=> (R)-3-((R)-3-Hydroxybutanoyloxy)butanoate. Poly-beta-hydroxybutyrate + H2O <=> Poly[(R)-3-hydroxybutanoate]x + (R)-3-((R)-3-Hydroxybutanoyloxy)butanoate (R05118, EC 3.1.1.75). Catalysed by poly(3-hydroxybutyrate) depolymerase: phaZ (SGRAN_0885).
* Maleic acid <=> Fumarate (R01087, EC 5.2.1.1). Catalysed by maleate isomerase: maiA2 (SGRAN_2937).
* meso-2,3-Butanediol <=> (S)-Acetoin. meso-2,3-Butanediol + NAD+ <=> (S)-Acetoin + NADH + H+ (R10504, EC 1.1.1.-). Catalysed by (R,R)-butanediol dehydrogenase / meso-butanediol dehydrogenase / diacetyl reductase: SGRAN_3277.
* meso-2,3-Butanediol <=> (R)-Acetoin. meso-2,3-Butanediol + NAD+ <=> (R)-Acetoin + NADH + H+ (R10505, EC 1.1.1.-). Catalysed by meso-butanediol dehydrogenase / (S,S)-butanediol dehydrogenase / diacetyl reductase: budC; meso-butanediol dehydrogenase / (S,S)-butanediol dehydrogenase / diacetyl reductase: yxbG.
